A KEGG organism pathway
Organism: Lineus longissimus (bootlace worm) (Eukaryotes > Animals > other Protostomes > Ribbon worms)
Derived from the reference map by orthology, which does not show that the pathway is active here.

[Genes]
  135498551: tight junction protein ZO-1-like isoform X1 [K05701]
  135485972: laminin subunit alpha-like [K06240]
  135494268: collagen alpha-2(IV) chain-like isoform X1 [K06237]
  135495133: collagen alpha-2(IV) chain-like isoform X1 [K06237]
  135496603: uncharacterized protein LOC135496603 isoform X1 [K28344]
  135492299: protein-glutamine gamma-glutamyltransferase K-like [K05619; EC 2.3.2.13]
  135495518: protein-glutamine gamma-glutamyltransferase K-like isoform X1 [K05619; EC 2.3.2.13]
  135495520: protein-glutamine gamma-glutamyltransferase K-like isoform X1 [K05619; EC 2.3.2.13]
  135495844: hemocyte protein-glutamine gamma-glutamyltransferase-like [K05619; EC 2.3.2.13]
  135498138: protein-glutamine gamma-glutamyltransferase K-like [K05619; EC 2.3.2.13]
  135498139: coagulation factor XIII
  135482674: very long chain fatty acid elongase 4-like [K10249; EC 2.3.1.199]
  135485872: very long chain fatty acid elongase 4-like isoform X1 [K10249; EC 2.3.1.199]
  135488013: very long chain fatty acid elongase 1-like [K10249; EC 2.3.1.199]
  135492167: very long chain fatty acid elongase 4-like isoform X1 [K10249; EC 2.3.1.199]
  135492272: very long chain fatty acid elongase 4-like [K10249; EC 2.3.1.199]
  135499013: very long chain fatty acid elongase 1-like [K10249; EC 2.3.1.199]
  135499036: very long chain fatty acid elongase 1-like [K10249; EC 2.3.1.199]
  135499057: very long chain fatty acid elongase 1-like [K10249; EC 2.3.1.199]
  135501465: long-chain fatty acid transport protein 4-like [K08745; EC 6.2.1.-]
  135485603: serine palmitoyltransferase 2-like [K00654; EC 2.3.1.50]
  135486545: serine palmitoyltransferase 1-like [K00654; EC 2.3.1.50]
  135495791: 3-ketodihydrosphingosine reductase-like [K04708; EC 1.1.1.102]
  135495719: (Lyso)-N-acylphosphatidylethanolamine lipase-like isoform X1 [K13699; EC 2.3.1.51]
  135482443: ceramide glucosyltransferase-like isoform X1 [K00720; EC 2.4.1.80]
  135485881: ceramide glucosyltransferase-like [K00720; EC 2.4.1.80]
  135498858: transmembrane protein 79-like [K28333]
  135498664: arachidonate 12-lipoxygenase, 12R-type-like [K08021; EC 1.13.11.-]
  135486008: allene oxide synthase-lipoxygenase protein-like [K18684; EC 4.2.1.152, 5.4.4.7]
  135482496: non-lysosomal glucosylceramidase-like [K17108; EC 3.2.1.45]
  135494544: serine/threonine-protein phosphatase 2A catalytic subunit beta isoform [K04382; EC 3.1.3.16]
  135502642: serine/threonine-protein phosphatase 2A 65 kDa regulatory subunit [K03456]
  135489900: serine/threonine-protein phosphatase 2A 55 kDa regulatory subunit [K04354]
  135484588: serine/threonine-protein phosphatase 2A regulatory subunit B'' subunit gamma-like isoform X1 [K11583]
  135494788: serine/threonine-protein phosphatase 2A regulatory subunit B'' subunit beta-like isoform X1 [K11583]
  135484105: serine/threonine-protein phosphatase 2A 56 kDa regulatory subunit epsilon isoform-like isoform X1 [K11584]
  135485589: serine/threonine-protein phosphatase 2A 56 kDa regulatory subunit gamma isoform-like isoform X1 [K11584]
  135501667: furin-like protease kpc-1 isoform X1 [K01349; EC 3.4.21.75]
  135498029: proprotein convertase subtilisin/kexin type 6-like [K08672; EC 3.4.21.-]
  135489953: uncharacterized protein LOC135489953 [K24552; EC 3.4.23.-]
  135491580: uncharacterized protein LOC135491580 [K24552; EC 3.4.23.-]
  135500905: calpain-1 catalytic subunit-like [K01367; EC 3.4.22.52]
  135483502: bleomycin hydrolase-like [K01372; EC 3.4.22.40]
  135490658: histidine ammonia-lyase-like [K01745; EC 4.3.1.3]
  135490898: histidine ammonia-lyase-like isoform X1 [K01745; EC 4.3.1.3]
  135491553: histidine ammonia-lyase-like [K01745; EC 4.3.1.3]

Name of this pathway: Cornified envelope formation - Lineus longissimus (bootlace worm)
KEGG pathway llon04382
Class: Organismal Systems > Development and regeneration
